Organism: Eubacterium ruminantium. Proteins placed by automatic annotation (unreviewed entries).

Member: tRNA (guanine(46)-N(7))-methyltransferase (EC 2.1.1.33). Genes: trmB (SAMN02745110_01464, A0A1T4N3P7)
  guanosine(46) in tRNA + S-adenosyl-L-methionine = N(7)-methylguanosine(46) in tRNA + S-adenosyl-L-homocysteine [RHEA:42708]

Pathway: N(7)-methylguanine-tRNA biosynthesis (trna modification) in Eubacterium ruminantium.
